acyl-ACP thioesterase pathway

Organism: Sorghum bicolor
Source: SorghumCyc 1.0.1 (computationally predicted pathway/genome database)

Identifier: PWY-5142
Pathway class: Fatty Acids and Lipids
Linked pathways: a -> fatty -> acid -> acyl-CoA synthetase pathway
Expected taxonomic range: Eukaryota; Bacteria; Archaea
Evidence: computational

Reaction steps:
1. an acyl-ACP + H2O => a fatty acid + acyl carrier protein (EC 3.1.2.14; RXN-7902)
   enzyme: acyl-ACP thioesterase family protein, encoded by Sb10g023190.1 (SB10G023190.1), Sb10g002990.1 (SB10G002990.1), Sb06g032230.1 (SB06G032230.1), Sb04g007290.1 (SB04G007290.1), Sb02g029200.1 (SB02G029200.1), Sb02g029190.1 (SB02G029190.1), Sb02g009540.1 (SB02G009540.1)

Genes (7): Sb10g023190.1, Sb10g002990.1, Sb06g032230.1, Sb04g007290.1, Sb02g029200.1, Sb02g029190.1, Sb02g009540.1
